NAD(+) biosynthesis in Nocardioides ganghwensis

Class: Cofactor biosynthesis. Proteins placed by automatic annotation (unreviewed entries).

Sub-pathway: iminoaspartate from L-aspartate (oxidase route)
Step 1 of 1: L-aspartate oxidase (EC 1.4.3.16). Genes: EUA07_09385 (A0A4Q2SBF3)
  L-aspartate + O2 = iminosuccinate + H2O2 [RHEA:25876]

Sub-pathway: nicotinate D-ribonucleotide from nicotinate
Step 1 of 1: nicotinate phosphoribosyltransferase (EC 6.3.4.21). Genes: EUA07_15415 (A0A4Q2SCG1)
  5-phospho-alpha-D-ribose 1-diphosphate + nicotinate + ATP + H2O = nicotinate beta-D-ribonucleotide + ADP + phosphate + diphosphate [RHEA:36163]

Sub-pathway: quinolinate from L-kynurenine
Step 2 of 3: kynureninase (EC 3.7.1.3). Genes: kynU (EUA07_08045, A0A4Q2SFI6)
  L-kynurenine + H2O = anthranilate + L-alanine + H(+) [RHEA:16813]
  3-hydroxy-L-kynurenine + H2O = 3-hydroxyanthranilate + L-alanine + H(+) [RHEA:25143]

Sub-pathway: quinolinate from iminoaspartate
Step 1 of 1: quinolinate synthase (EC 2.5.1.72). Genes: nadA (EUA07_09010, A0A4V1RMM3)
  iminosuccinate + dihydroxyacetone phosphate = quinolinate + phosphate + 2 H2O + H(+) [RHEA:25888]

Sub-pathway: nicotinate D-ribonucleotide from quinolinate
Step 1 of 1: nicotinate-nucleotide diphosphorylase (carboxylating) (EC 2.4.2.19). Genes: nadC (EUA07_09380, A0A4Q2SFG3)
  nicotinate beta-D-ribonucleotide + CO2 + diphosphate = quinolinate + 5-phospho-alpha-D-ribose 1-diphosphate + 2 H(+) [RHEA:12733]

Sub-pathway: deamido-NAD(+) from nicotinate D-ribonucleotide
Step 1 of 1: nicotinate-nucleotide adenylyltransferase (EC 2.7.7.18). Genes: nadD (EUA07_03105, A0A4Q2SFY5)
  nicotinate beta-D-ribonucleotide + ATP + H(+) = deamido-NAD(+) + diphosphate [RHEA:22860]

Sub-pathway: NAD(+) from deamido-NAD(+) (L-Gln route)
Step 1 of 1: NAD(+) synthase (glutamine-hydrolyzing) (EC 6.3.5.1). Genes: nadE (EUA07_19390, A0A4Q2S7G2)
  deamido-NAD(+) + L-glutamine + ATP + H2O = L-glutamate + AMP + diphosphate + NAD(+) + H(+) [RHEA:24384]
